Protein modification > phosphorylation > protein serine/threonine phosphatase superfamily > PPP Fe-Zn-dependent phosphatase families > PP5-class phosphatase
Lotus japonicus, MapMan bin assignment (PLAZA 5.0)

Identifier: 18.4.25.1.4
Parent bin: Protein modification > phosphorylation > protein serine/threonine phosphatase superfamily > PPP Fe-Zn-dependent phosphatase families

Genes assigned to this bin (1):
- Lj6g0018112
